Organism: Vibrio navarrensis. Proteins placed by automatic annotation (unreviewed entries).

Sub-pathway: glycine from L-threonine
Step 1 of 2: L-threonine 3-dehydrogenase (EC 1.1.1.103). Genes: tdh (EA26_09345, A0A099MMF1)
  L-threonine + NAD(+) = (2S)-2-amino-3-oxobutanoate + NADH + H(+) [RHEA:13161]
Step 2 of 2: glycine C-acetyltransferase (EC 2.3.1.29). Genes: kbl (EA26_09340, A0A099M2U2)
  glycine + acetyl-CoA = (2S)-2-amino-3-oxobutanoate + CoA [RHEA:20736]

Pathway: L-threonine degradation via oxydo-reductase pathway (amino-acid degradation) in Vibrio navarrensis.
